Homologous recombination - Rhodospirillum centenum
KEGG pathway rce03440
Organism: Rhodospirillum centenum (Prokaryotes > Bacteria > Alphaproteobacteria > Rhodospirillum)
Projected from a reference pathway through KEGG orthologs, so not all of it need apply to this organism.
Class: Genetic Information Processing > Replication and repair

[Genes]
* recJ (RC1_1303): single-stranded-DNA-specific exonuclease RecJ, putative [K07462; EC 3.1.-.-]
* ssb (RC1_1055): single-strand DNA binding protein, putative [K03111]
* recF (RC1_3064): DNA replication and repair protein RecF, putative [K03629]
* recO (RC1_1482): DNA repair protein RecO, putative [K03584]
* recR (RC1_2304): recombination protein RecR, putative [K06187]
* recA (RC1_0899): RecA protein [K03553]
* polA (RC1_2483): DNA polymerase I, putative [K02335; EC 2.7.7.7]
* ruvA (RC1_1806): holliday junction DNA helicase RuvA [K03550]
* ruvB (RC1_1805): holliday junction DNA helicase RuvB [K03551; EC 5.6.2.4]
* ruvC (RC1_1807): crossover junction endodeoxyribonuclease RuvC [K01159; EC 3.1.21.10]
* recG (RC1_1265): ATP-dependent DNA helicase RecG [K03655; EC 5.6.2.4]
* dnaE (RC1_1210): DNA polymerase III alpha subunit [K02337; EC 2.7.7.7]
* dnaN (RC1_3063): DNA polymerase III, beta subunit [K02338; EC 2.7.7.7]
* dnaX (RC1_2306): DNA polymerase III, subunits gamma and tau, putative [K02343; EC 2.7.7.7]
* holA (RC1_2553): DNA polymerase III, delta subunit, putative [K02340; EC 2.7.7.7]
* holB (RC1_1168): ATPase i [K02341; EC 2.7.7.7]
* dnaQ (RC1_2803): DNA polymerase III, epsilon subunit [K02342; EC 2.7.7.7]
* RC1_0575: 3'-5' exonuclease [K02342; EC 2.7.7.7]
* RC1_0992: exonuclease, putative [K02342; EC 2.7.7.7]
* holC (RC1_1567): DNA polymerase III, chi subunit, HolC, putative [K02339; EC 2.7.7.7]
* priA (RC1_2252): primosomal protein N' [K04066; EC 5.6.2.4]
